A KEGG organism pathway
Organism: Blastochloris tepida (Prokaryotes > Bacteria > Alphaproteobacteria > Blastochloris)
Derived from the reference map by orthology, which does not show that the pathway is active here.

Reaction sequence 1
1. Propanoyl-CoA => (S)-Methylmalonyl-CoA. ATP + Propanoyl-CoA + HCO3- <=> ADP + Orthophosphate + (S)-Methylmalonyl-CoA (R01859, EC 6.4.1.3). Catalysed by propionyl-CoA carboxylase alpha subunit: pccA (BLTE_17150); propionyl-CoA carboxylase beta subunit: BLTE_17190.
2. (S)-Methylmalonyl-CoA => (R)-Methylmalonyl-CoA. (R)-Methylmalonyl-CoA <=> (S)-Methylmalonyl-CoA (R02765, EC 5.1.99.1). Catalysed by methylmalonyl-CoA/ethylmalonyl-CoA epimerase: BLTE_09280.
3. (R)-Methylmalonyl-CoA <=> Succinyl-CoA (R00833, EC 5.4.99.2). Catalysed by methylmalonyl-CoA mutase: mutA_1 (BLTE_29370), mutA_2 (BLTE_31140).

Reaction sequence 2 (genes listed for only part of it)
1. Acetyl-CoA => Acetoacetyl-CoA. 2 Acetyl-CoA <=> CoA + Acetoacetyl-CoA (R00238, EC 2.3.1.9). Catalysed by acetyl-CoA C-acetyltransferase: BLTE_16400, BLTE_19480, BLTE_26980, atoB (BLTE_34340).
2. Acetoacetyl-CoA => (R)-3-Hydroxybutanoyl-CoA. (R)-3-Hydroxybutanoyl-CoA + NADP+ <=> Acetoacetyl-CoA + NADPH + H+ (R01977, EC 1.1.1.36). Catalysed by acetoacetyl-CoA reductase: phbB (BLTE_34350).
3. (R)-3-Hydroxybutanoyl-CoA => Crotonoyl-CoA. (R)-3-Hydroxybutanoyl-CoA <=> Crotonoyl-CoA + H2O (R03027, EC 4.2.1.55). Catalysed by 3-hydroxybutyryl-CoA dehydratase: BLTE_01590.
4. Crotonoyl-CoA => (2S)-Ethylmalonyl-CoA. (2S)-Ethylmalonyl-CoA + NADP+ <=> Crotonoyl-CoA + CO2 + NADPH + H+ (R09291, EC 1.3.1.85). Catalysed by crotonyl-CoA carboxylase/reductase: BLTE_34310.
5. (2S)-Ethylmalonyl-CoA <=> (2R)-Ethylmalonyl-CoA (R09979, EC 5.1.99.1). Catalysed by methylmalonyl-CoA/ethylmalonyl-CoA epimerase: BLTE_09280.
6. (2R)-Ethylmalonyl-CoA <=> (2S)-Methylsuccinyl-CoA (R09292, EC 5.4.99.63). Catalysed by ethylmalonyl-CoA mutase: BLTE_34290.
7. (2S)-Methylsuccinyl-CoA => 2-Methylfumaryl-CoA. (2S)-Methylsuccinyl-CoA + Electron-transferring flavoprotein <=> 2-Methylfumaryl-CoA + Reduced electron-transferring flavoprotein (R09293, EC 1.3.8.12). Catalysed by (2S)-methylsuccinyl-CoA dehydrogenase: BLTE_34660.
8. 2-Methylfumaryl-CoA => L-erythro-3-Methylmalyl-CoA. L-erythro-3-Methylmalyl-CoA <=> 2-Methylfumaryl-CoA + H2O (R05076, EC 4.2.1.148). Catalysed by 2-methylfumaryl-CoA hydratase: BLTE_30930.
9. L-erythro-3-Methylmalyl-CoA => Propanoyl-CoA + Glyoxylate. Propanoyl-CoA + Glyoxylate <=> L-erythro-3-Methylmalyl-CoA (R00934, EC 4.1.3.24). Catalysed by malyl-CoA/(S)-citramalyl-CoA lyase: mclA (BLTE_09690).
10. Glyoxylate <=> L-Malyl-CoA. L-Malyl-CoA <=> Acetyl-CoA + Glyoxylate (R00473, EC 4.1.3.24). Catalysed by malyl-CoA/(S)-citramalyl-CoA lyase: mclA.
11. L-Malyl-CoA => (S)-Malate. Reaction R10612. No gene is listed for this step.
12. From the product of step 9: Propanoyl-CoA => (S)-Methylmalonyl-CoA. Reaction R01859 (pccA, BLTE_17190), as in step 1 of reaction sequence 1.
13. (S)-Methylmalonyl-CoA => (R)-Methylmalonyl-CoA. Reaction R02765 (BLTE_09280), as in step 2 of reaction sequence 1.
14. (R)-Methylmalonyl-CoA => Succinyl-CoA. Reaction R00833 (mutA_1, mutA_2), as in step 3 of reaction sequence 1.

Reaction sequence 3 (genes listed for only part of it)
1. Acetyl-CoA + Oxaloacetate <=> Citrate. Citrate + CoA <=> Acetyl-CoA + H2O + Oxaloacetate (R00351, EC 2.3.3.1). Catalysed by citrate synthase: BLTE_16050.
2. Citrate <=> cis-Aconitate. Citrate <=> cis-Aconitate + H2O (R01325, EC 4.2.1.3). Catalysed by aconitate hydratase 2 / 2-methylisocitrate dehydratase: acnB (BLTE_14870); aconitate hydratase A / 2-methylisocitrate dehydratase: acnA (BLTE_33560).
3. cis-Aconitate <=> Isocitrate. Isocitrate <=> cis-Aconitate + H2O (R01900, EC 4.2.1.3). Catalysed by aconitate hydratase 2 / 2-methylisocitrate dehydratase: acnB; aconitate hydratase A / 2-methylisocitrate dehydratase: acnA.
4. Isocitrate => Glyoxylate. Reaction R00479. No gene is listed for this step.
5. Acetyl-CoA + Glyoxylate => (S)-Malate. (S)-Malate + CoA <=> Acetyl-CoA + H2O + Glyoxylate (R00472, EC 2.3.3.9). Catalysed by malate synthase: BLTE_23960. Alternatively: Reaction R00473 (mclA), as in step 10 of reaction sequence 2. Then: L-Malyl-CoA + H2O <=> (S)-Malate + CoA (R10612). No gene is listed for this reaction.
6. (S)-Malate <=> Oxaloacetate. (S)-Malate + NAD+ <=> Oxaloacetate + NADH + H+ (R00342, EC 1.1.1.37). Catalysed by malate dehydrogenase: mdh (BLTE_31080).

Further reactions
  D-Ribulose 1,5-bisphosphate => 2-Phosphoglycolate + 3-Phospho-D-glycerate. D-Ribulose 1,5-bisphosphate + Oxygen <=> 3-Phospho-D-glycerate + 2-Phosphoglycolate (R03140, EC 4.1.1.39). Catalysed by ribulose-bisphosphate carboxylase large chain: cbbL (BLTE_02230), BLTE_21310; ribulose-bisphosphate carboxylase small chain: cbbS (BLTE_02220).
  2-Phosphoglycolate => Glycolate. 2-Phosphoglycolate + H2O <=> Glycolate + Orthophosphate (R01334, EC 3.1.3.18). Catalysed by phosphoglycolate phosphatase: BLTE_04390, gph (BLTE_10950), BLTE_17210.
  Glycine => L-Serine. 5,10-Methylenetetrahydrofolate + Glycine + H2O <=> Tetrahydrofolate + L-Serine (R00945, EC 2.1.2.1). Catalysed by glycine hydroxymethyltransferase: glyA (BLTE_21200).
  Hydroxypyruvate => D-Glycerate. D-Glycerate + NAD+ <=> Hydroxypyruvate + NADH + H+ (R01388, EC 1.1.1.26). Catalysed by glyoxylate reductase: BLTE_31630.
  Glycine => Ammonia. Glycine + Tetrahydrofolate + NAD+ <=> 5,10-Methylenetetrahydrofolate + Ammonia + CO2 + NADH + H+ (R01221, EC 1.4.1.27). Catalysed by glycine cleavage system P protein (glycine dehydrogenase) subunit 1: gcvPA (BLTE_01710); glycine cleavage system P protein (glycine dehydrogenase) subunit 2: gcvPB (BLTE_01720); dihydrolipoyl dehydrogenase: BLTE_18680, lpdA (BLTE_31010); glycine cleavage system T protein (aminomethyltransferase): BLTE_01690; glycine cleavage system H protein: gcvH (BLTE_01700).
  Glycolate <=> Glyoxylate. Glycolate + NAD+ <=> Glyoxylate + NADH + H+ (R00717, EC 1.1.1.26). Catalysed by glyoxylate reductase: BLTE_31630.
  L-Glutamate => L-Glutamine. ATP + L-Glutamate + Ammonia <=> ADP + Orthophosphate + L-Glutamine (R00253, EC 6.3.1.2). Catalysed by glutamine synthetase: glnA (BLTE_23280), glnA2 (BLTE_25120).
  D-Glycerate => 2-Phospho-D-glycerate. D-Glycerate + ATP <=> 2-Phospho-D-glycerate + ADP (R08572, EC 2.7.1.165). Catalysed by glycerate 2-kinase: BLTE_19730.
  Acetate => Acetyl-CoA. ATP + Acetate + CoA <=> AMP + Diphosphate + Acetyl-CoA (R00235, EC 6.2.1.1). Catalysed by acetyl-CoA synthetase: BLTE_27000, acsA (BLTE_33140), BLTE_35080.
  N-Formylderivatives => Formate. 10-Formyltetrahydrofolate + H2O <=> Formate + Tetrahydrofolate (R00944, EC 3.5.1.10). Catalysed by formyltetrahydrofolate deformylase: purU (BLTE_02940).

Compounds on the reference map, across all species
Oxygen; CO2; Ammonia; Pyruvate; Acetyl-CoA; L-Glutamate; 2-Oxoglutarate; Hydrogen peroxide; Acetate; Oxaloacetate; Glycine; Succinate; Glyoxylate; L-Aspartate; Formate; L-Glutamine; L-Serine; Succinyl-CoA; Propanoyl-CoA; Glycerone phosphate; Butanoyl-CoA; (S)-Malate; Citrate; Glycolate; Hydroxypyruvate; 3-Phospho-D-glycerate; Oxalate; D-Glycerate; Glycolaldehyde; Isocitrate; Oxalyl-CoA; Acetoacetyl-CoA; cis-Aconitate; meso-Tartaric acid; 2-Phospho-D-glycerate; (S)-Methylmalonyl-CoA; Formyl-CoA; Crotonoyl-CoA; Pentanoyl-CoA; (R,R)-Tartaric acid; Dihydroxyfumarate; 2-Phosphoglycolate; 4-Hydroxy-2-oxoglutarate; 2-Hydroxy-3-oxopropanoate; D-Ribulose 1,5-bisphosphate; (R)-Methylmalonyl-CoA; Ethylene glycol; Mesaconate; 3-Ethylmalate; 3-Oxalomalate; 3-Propylmalate; Formyl phosphate; 2-Hydroxy-3-oxoadipate; 2-Hydroxy-3-oxosuccinate; trans-2,3-Epoxysuccinate; (R)-3-Hydroxybutanoyl-CoA; L-threo-3-Methylaspartate; L-Malyl-CoA; Iminoaspartate; L-erythro-3-Methylmalyl-CoA; 2-Methylfumaryl-CoA; N-Formylderivatives; (2S)-Ethylmalonyl-CoA; (2S)-Methylsuccinyl-CoA; D-erythro-3-Hydroxyaspartate; (2R)-Ethylmalonyl-CoA; D-Ribulose 1-phosphate

The pathway described above: Glyoxylate and dicarboxylate metabolism - Blastochloris tepida
KEGG pathway blag00630
Class: Metabolism > Carbohydrate metabolism

Modules complete in this genome
  Propanoyl-CoA metabolism, propanoyl-CoA => succinyl-CoA (M00741)
  Glycine cleavage system (M00621)

Related pathways
  Glycolysis / Gluconeogenesis; Citrate cycle (TCA cycle); Pentose phosphate pathway; Ascorbate and aldarate metabolism; Fatty acid degradation; Purine metabolism; Alanine, aspartate and glutamate metabolism; Glycine, serine and threonine metabolism; Cysteine and methionine metabolism; Pyruvate metabolism; Carbon fixation by Calvin cycle; Vitamin B6 metabolism; Nitrogen metabolism
